Dimethylallyl diphosphate biosynthesis in Armillaria ostoyae

Class: Isoprenoid biosynthesis. Proteins placed by automatic annotation (unreviewed entries).

Sub-pathway: dimethylallyl diphosphate from isopentenyl diphosphate
Step 1 of 1: isopentenyl-diphosphate Delta-isomerase (EC 5.3.3.2). Genes: ARMOST_08975 (A0A284RA67)
  isopentenyl diphosphate = dimethylallyl diphosphate [RHEA:23284]
